# RNA processing > organelle machinery > pre-mRNA splicing > plastidial RNA splicing > group-II intron splicing > splicing factor (WSL4)

Organism: Aegilops tauschii
Source: MapMan bin assignment (PLAZA 5.0)

Genes assigned to this bin (1):
- AET1Gv20149100

Identifier: 16.11.4.1.1.11
Parent bin: RNA processing > organelle machinery > pre-mRNA splicing > plastidial RNA splicing > group-II intron splicing
